A KEGG organism pathway
Organism: Pseudomonas piscis (Prokaryotes > Bacteria > other Gammaproteobacteria > Pseudomonas)
The steps and any description are KEGG's general ones. This genome's genes are matched to them by orthology.

Reaction sequence 1
1. Pyruvate + Thiamin diphosphate => 2-(alpha-Hydroxyethyl)thiamine diphosphate. Pyruvate + Thiamin diphosphate <=> 2-(alpha-Hydroxyethyl)thiamine diphosphate + CO2 (R00014, EC 1.2.4.1). Catalysed by pyruvate dehydrogenase E1 component: aceE (QL104_25515), aceE (QL104_02540).
2. 2-(alpha-Hydroxyethyl)thiamine diphosphate + Enzyme N6-(lipoyl)lysine <=> [Dihydrolipoyllysine-residue acetyltransferase] S-acetyldihydrolipoyllysine + Thiamin diphosphate (R03270, EC 1.2.4.1). Catalysed by pyruvate dehydrogenase E1 component: aceE.
3. [Dihydrolipoyllysine-residue acetyltransferase] S-acetyldihydrolipoyllysine <=> Acetyl-CoA + Enzyme N6-(dihydrolipoyl)lysine. Acetyl-CoA + Enzyme N6-(dihydrolipoyl)lysine <=> CoA + [Dihydrolipoyllysine-residue acetyltransferase] S-acetyldihydrolipoyllysine (R02569, EC 2.3.1.12). Catalysed by pyruvate dehydrogenase E2 component (dihydrolipoyllysine-residue acetyltransferase): QL104_11465, aceF (QL104_02535).
* Alternative to steps 1-3: Pyruvate => Acetyl-CoA. Pyruvate + CoA + NAD+ <=> Acetyl-CoA + CO2 + NADH + H+ (R00209, EC 1.2.1.104). Catalysed by pyruvate dehydrogenase E1 component: aceE; dihydrolipoyl dehydrogenase: lpdA (QL104_08970), lpdA (QL104_13310), lpdA (QL104_01395); pyruvate dehydrogenase E2 component (dihydrolipoyllysine-residue acetyltransferase): QL104_11465, aceF.
4. Enzyme N6-(dihydrolipoyl)lysine <=> Enzyme N6-(lipoyl)lysine. Enzyme N6-(dihydrolipoyl)lysine + NAD+ <=> Enzyme N6-(lipoyl)lysine + NADH + H+ (R07618, EC 1.8.1.4). Catalysed by dihydrolipoyl dehydrogenase: lpdA.

Reaction sequence 2 (genes listed for only part of it)
1. Phosphoenolpyruvate => Oxaloacetate. Orthophosphate + Oxaloacetate <=> H2O + Phosphoenolpyruvate + CO2 (R00345, EC 4.1.1.31). Catalysed by phosphoenolpyruvate carboxylase: ppc (QL104_05700).
2. Oxaloacetate <=> (S)-Malate. Reaction R00343. No gene is listed for this step.
3. (S)-Malate <=> Pyruvate + CO2. (S)-Malate + NADP+ <=> Pyruvate + CO2 + NADPH + H+ (R00216, EC 1.1.1.40). Catalysed by malate dehydrogenase (oxaloacetate-decarboxylating)(NADP+): QL104_02260.
4. Pyruvate <=> Phosphoenolpyruvate. Reaction R00206. No gene is listed for this step.

Further reactions
* Acetyl-CoA <=> Acetyl phosphate. Acetyl-CoA + Orthophosphate <=> CoA + Acetyl phosphate (R00230, EC 2.3.1.8). Catalysed by phosphate acetyltransferase: pta (QL104_04740).
* Pyruvate <=> Phosphoenolpyruvate. ATP + Pyruvate + H2O <=> AMP + Phosphoenolpyruvate + Orthophosphate (R00199, EC 2.7.9.2). Catalysed by pyruvate, water dikinase: ppsA (QL104_09790).
* Phosphoenolpyruvate => Pyruvate. ATP + Pyruvate <=> ADP + Phosphoenolpyruvate (R00200, EC 2.7.1.40). Catalysed by pyruvate kinase: pyk (QL104_08835), pyk (QL104_24510).
* Acetate <=> Acetyl-CoA. ATP + Acetate + CoA <=> ADP + Acetyl-CoA + Orthophosphate (R00229, EC 6.2.1.13). Catalysed by acetate---CoA ligase (ADP-forming): QL104_17240.
* Acetate <=> Acetyl adenylate. ATP + Acetate <=> Diphosphate + Acetyl adenylate (R00316, EC 6.2.1.1). Catalysed by acetyl-CoA synthetase: QL104_16160, acs (QL104_23450), acs (QL104_26880).
* Acetyl adenylate <=> Acetyl-CoA. Acetyl adenylate + CoA <=> AMP + Acetyl-CoA (R00236, EC 6.2.1.1). Catalysed by acetyl-CoA synthetase: QL104_16160, acs.
* Acetyl-CoA => Acetoacetyl-CoA. 2 Acetyl-CoA <=> CoA + Acetoacetyl-CoA (R00238, EC 2.3.1.9). Catalysed by acetyl-CoA C-acetyltransferase: QL104_03520, QL104_09615, QL104_12255, QL104_14940, QL104_16150, QL104_19275, QL104_26890.
* Acetyl-CoA => (S)-Malate. (S)-Malate + CoA <=> Acetyl-CoA + H2O + Glyoxylate (R00472, EC 2.3.3.9). Catalysed by malate synthase: QL104_28830.
* Pyruvate => Oxaloacetate. ATP + Pyruvate + HCO3- <=> ADP + Orthophosphate + Oxaloacetate (R00344, EC 6.4.1.1). Catalysed by pyruvate carboxylase subunit A: QL104_31180; pyruvate carboxylase subunit B: oadA (QL104_31175).
* Oxaloacetate => Pyruvate. Oxaloacetate <=> Pyruvate + CO2 (R00217, EC 4.1.1.112). Catalysed by oxaloacetate decarboxylase: QL104_12925.
* Pyruvate => Acetate. Pyruvate + Ubiquinone + H2O <=> Acetate + Ubiquinol + CO2 (R03145, EC 1.2.5.1). Catalysed by pyruvate dehydrogenase (quinone): poxB (QL104_19135).
* Acetate <=> Acetyl-CoA. Succinyl-CoA + Acetate <=> Acetyl-CoA + Succinate (R10343, EC 2.8.3.18). Catalysed by succinyl-CoA:acetate CoA-transferase: QL104_00600.
* Acetyl-CoA => Malonyl-CoA. ATP + Acetyl-CoA + HCO3- <=> ADP + Orthophosphate + Malonyl-CoA (R00742, EC 6.4.1.2). Catalysed by acetyl-CoA carboxylase, biotin carboxylase subunit: accC (QL104_03345), QL104_23670; acetyl-CoA carboxylase carboxyl transferase subunit alpha: QL104_05925; acetyl-CoA carboxylase carboxyl transferase subunit beta: accD (QL104_10900); acetyl-CoA carboxylase biotin carboxyl carrier protein: accB (QL104_03350), QL104_23675.
* Acetyl-CoA => alpha-Isopropylmalate. alpha-Isopropylmalate + CoA <=> Acetyl-CoA + 3-Methyl-2-oxobutanoic acid + H2O (R01213, EC 2.3.3.13). Catalysed by 2-isopropylmalate synthase: leuA (QL104_25315).
* (R)-Lactate => Pyruvate. (R)-Lactate + 2 Ferricytochrome c <=> Pyruvate + 2 Ferrocytochrome c + 2 H+ (R00197, EC 1.1.2.4). Catalysed by D-lactate dehydrogenase (cytochrome): QL104_20180.
* (R)-Lactate => Pyruvate. (R)-Lactate + Acceptor <=> Pyruvate + Reduced acceptor (R00297, EC 1.1.99.6). Catalysed by D-lactate dehydrogenase: QL104_04065.
* (R)-Lactate <=> Pyruvate. (R)-Lactate + NAD+ <=> Pyruvate + NADH + H+ (R00704, EC 1.1.1.28). Catalysed by D-lactate dehydrogenase: QL104_23080.
* Oxaloacetate <=> Phosphoenolpyruvate. ATP + Oxaloacetate <=> ADP + Phosphoenolpyruvate + CO2 (R00341, EC 4.1.1.49). Catalysed by phosphoenolpyruvate carboxykinase (ATP): QL104_01470.
* Phosphoenolpyruvate => Pyruvate. Nucleoside triphosphate + Pyruvate <=> NDP + Phosphoenolpyruvate (R02320, EC 2.7.1.40). Catalysed by pyruvate kinase: pyk.
* (S)-Malate <=> Fumarate. (S)-Malate <=> Fumarate + H2O (R01082, EC 4.2.1.2). Catalysed by fumarate hydratase, class I: QL104_24530; fumarate hydratase, class II: QL104_04585, QL104_22455.
* (S)-Malate <=> Oxaloacetate. (S)-Malate + FAD <=> Oxaloacetate + FADH2 (R01257, EC 1.1.5.4). Catalysed by malate dehydrogenase (quinone): mqo (QL104_12765), mqo (QL104_26180).
* (S)-Lactate => Pyruvate. (S)-Lactate + 2 Ferricytochrome c <=> Pyruvate + 2 Ferrocytochrome c + 2 H+ (R00196, EC 1.1.2.3). Catalysed by L-lactate dehydrogenase (cytochrome): QL104_18685.
* Ethanol <=> Acetaldehyde. Ethanol + NADP+ <=> Acetaldehyde + NADPH + H+ (R00746, EC 1.1.1.2). Catalysed by alcohol dehydrogenase (NADP+): QL104_09535.
* Acetaldehyde <=> Acetyl-CoA. Acetaldehyde + CoA + NAD+ <=> Acetyl-CoA + NADH + H+ (R00228, EC 1.2.1.10). Catalysed by acetaldehyde dehydrogenase: QL104_12020.
* Acetaldehyde <=> Acetate. Acetaldehyde + NAD+ + H2O <=> Acetate + NADH + H+ (R00710, EC 1.2.1.3). Catalysed by aldehyde dehydrogenase (NAD+): QL104_26390.
* Acetaldehyde <=> Acetate. Acetaldehyde + NADP+ + H2O <=> Acetate + NADPH + H+ (R00711, EC 1.2.1.-). Catalysed by aldehyde dehydrogenase: QL104_11690, QL104_27800.
* Ethanol <=> Acetaldehyde. Ethanol + NAD+ <=> Acetaldehyde + NADH + H+ (R00754, EC 1.1.1.1). Catalysed by S-(hydroxymethyl)glutathione dehydrogenase / alcohol dehydrogenase: QL104_05965, QL104_13350; alcohol dehydrogenase, propanol-preferring: QL104_01690; alcohol dehydrogenase: yiaY (QL104_07145).
* (R)-S-Lactoylglutathione => (R)-Lactate. (R)-S-Lactoylglutathione + H2O <=> Glutathione + (R)-Lactate (R01736, EC 3.1.2.6). Catalysed by hydroxyacylglutathione hydrolase: gloB (QL104_17020), QL104_26045.
* (R)-Lactaldehyde <=> Methylglyoxal. (R)-Lactaldehyde + NAD+ <=> Methylglyoxal + NADH + H+ (R02527, EC 1.1.1.79). Catalysed by glyoxylate/hydroxypyruvate reductase: QL104_21465.
* Methylglyoxal => (R)-Lactate. (R)-Lactate <=> Methylglyoxal + H2O (R09796, EC 4.2.1.130). Catalysed by D-lactate dehydratase / protein deglycase: hchA (QL104_18885).
* (R)-S-Lactoylglutathione <=> Methylglyoxal. (R)-S-Lactoylglutathione <=> Glutathione + Methylglyoxal (R02530, EC 4.4.1.5). Catalysed by lactoylglutathione lyase: gloA (QL104_18030), QL104_18150.
* Ethanol <=> Acetaldehyde. Ethanol + 2 Ferricytochrome c <=> 2 Ferrocytochrome c + Acetaldehyde + 2 H+ (R05198, EC 1.1.2.8). Catalysed by alcohol dehydrogenase (cytochrome c): exaA (QL104_11660), pedH (QL104_11685).
* Ethanol => Acetaldehyde. Ethanol + Ubiquinone <=> Acetaldehyde + Ubiquinol (R09479, EC 1.1.5.5). Catalysed by alcohol dehydrogenase (quinone), cytochrome c subunit: QL104_00300.

Other genes on the map
* QL104_05045: D-glycerate dehydrogenase [K00090; EC 1.1.1.79, 1.1.1.81, 1.1.1.215]

The pathway described above: Pyruvate metabolism - Pseudomonas piscis
KEGG pathway ppii00620
Class: Metabolism > Carbohydrate metabolism

Modules complete in this genome
* Pyruvate oxidation, pyruvate => acetyl-CoA (M00307)
